L-ornithine biosynthesis I

Organism: Coccomyxa subellipsoidea C-169
Source: CsubellipsoideaCyc 1.0 (computationally predicted pathway/genome database)

Identifier: GLUTORN-PWY
Pathway class: L-Ornithine Biosynthesis
Part of: L-arginine biosynthesis I (via L-ornithine)
Linked pathways: L-ornithine -> L-arginine biosynthesis I (via L-ornithine)
Evidence: curator inference

Summary:
Supporting evidence for this pathway in Coccomyxa subellipsoidea C-169: This pathway is on the list of Ubiquitous Plant Pathways, which includes pathways that are thought to be present in all or most land plants. 

Summary from MetaCyc:

General Background

While the amino acid L-ornithine is not involved directly in protein synthesis, it is an important intermediate in many metabolic pathways, such as the urea cycle and the biosynthesis of several compounds, including arginine (see L-arginine biosynthesis I (via L-ornithine) and L-arginine biosynthesis II (acetyl cycle)), proline (see L-proline biosynthesis III (from L-ornithine) and L-proline biosynthesis II (from arginine)), and putrescine (putrescine biosynthesis III), which leads to the biosynthesis of other polyamines and pyrimidines. It is also involved in ornithine lipid biosynthesis.

This pathway documents the synthesis of L-ornithine from L-glutamate via N-acetylated intermediates. The presumed reason for the acetylation is that it prevents the spontaneous cyclization of glutamate derivatives, which leads to proline biosynthesis (see L-proline biosynthesis I), thus keeping the pathways leading to arginine and proline separate ([PMID 12633501] and references therein). 

Two alternative pathways have evolved, which differ in the way the key intermediate N-acetyl-L-glutamate (NAG) is formed, and in the way the acetyl group is removed from another intermediate, N-acetyl-L-ornithine. In this pathway, which is less common, NAG is formed by NAG synthase, and N-acetyl-L-ornithine is hydrolyzed by the enzyme acetylornithine deacetylase, forming L-ornithine and acetate. In the other pathway (see L-arginine biosynthesis II (acetyl cycle)), which is found in most of the prokaryotic and eukaryotic microbes investigated up to now, the two reactions are linked: the acetyl group which is removed from N-acetyl-L-ornithine is recycled onto L-glutamate, regenerating N-acetyl-L-glutamate (NAG). 

About This Pathway

This ornithine biosynthesis pathway has been found in the Enterobacteriaceae Escherichia coli and Salmonella enterica [PMID 3534538], the Vibrionaceae [PMID 10692366], the Gram-negative bacterium Myxococcus xanthus [PMID 9829957], and the archaeon Sulfolobus solfataricus. In it L-glutamate is acetylated to NAG by the enzyme N-acetylglutamate synthase, encoded by the EG10063 gene. The acetyl donor for this reaction is acetyl-CoA. NAG is then converted in several enzymatic steps to N-acetyl-L-ornithine. The acetyl group is removed in the form of acetate by the enzyme acetylornithine deacetylase, encoded by the EG11286 gene, resulting in L-ornithine.

Reactions in order:
1. L-glutamate + acetyl-CoA => H+ + N-acetyl-L-glutamate + coenzyme A (EC 2.3.1.1; N-ACETYLTRANSFER-RXN)
   enzyme: N-acetylglutamate synthase, encoded by 21827, 37487; evidence: computational
2. N-acetyl-L-glutamate + ATP => N-acetylglutamyl-phosphate + ADP (EC 2.7.2.8; ACETYLGLUTKIN-RXN)
   enzyme: acetylglutamate kinase, encoded by 12011; evidence: computational
3. H+ + N-acetylglutamyl-phosphate + NADPH => N-acetyl-L-glutamate 5-semialdehyde + NADP+ + phosphate (EC 1.2.1.38; N-ACETYLGLUTPREDUCT-RXN)
   enzyme: N-acetylglutamylphosphate reductase, encoded by 33707; evidence: computational
4. L-glutamate + N-acetyl-L-glutamate 5-semialdehyde => N-acetyl-L-ornithine + 2-oxoglutarate (EC 2.6.1.11; ACETYLORNTRANSAM-RXN)
   enzyme: N-acetylornithine aminotransferase, encoded by 45784; evidence: computational
5. N-acetyl-L-ornithine + H2O => L-ornithine + acetate (EC 3.5.1.16; ACETYLORNDEACET-RXN)
   no enzyme is linked to this step in the database

Genes (5): 21827, 37487, 12011, 33707, 45784
